MapMan bin: RNA biosynthesis > RNA polymerase II-dependent transcription > transcription co-activation > MEDIATOR complex > tail module > component MED14
Species: Setaria italica
Database: MapMan bin assignment (PLAZA 5.0)
Identifier: 15.3.4.4.3.4
Parent bin: RNA biosynthesis > RNA polymerase II-dependent transcription > transcription co-activation > MEDIATOR complex > tail module

Genes assigned to this bin (2):
- Seita.2G162700
- Seita.6G114600
